Pyrimidine biosynthesis in Thermodesulfovibrio yellowstonii DSM 11347

Genome GCF_000020985.1 (Other_Bacteria); 9 of 10 orthologous groups present.

- PyrB, Asparta (COG0540; Hte carbamoyltransferase, catalytic subunit): THEYE_RS06110 (WP_012545982.1, 302 aa)
- AllB, Dihydroorotase (COG0044; EC 3.5.2.3): THEYE_RS06115 (WP_012545202.1, 435 aa)
- PyrD, Dihydroorotate dehydrogenase (COG0167; EC 1.3.5.2): THEYE_RS02700 (WP_239639297.1, 304 aa)
- PyrE, Orotate phosphoribosyltransferase (COG0461; EC 2.4.2.10): THEYE_RS09550 (WP_012546400.1, 189 aa)
- PyrF, Orotidine-5'-phosphate decarboxylase (COG0284; EC 4.1.1.23): THEYE_RS09565 (WP_012545803.1, 232 aa)
- Adk, Adenylate kinase (COG0563; EC 2.7.4.3): THEYE_RS09075 (WP_012546790.1, 215 aa)
- PyrH, Uridylate kinase (COG0528; EC 2.7.4.22): THEYE_RS07625 (WP_012546671.1, 250 aa)
- Ndk, Nucleoside diphosphate kinase (COG0105; EC 2.7.4.6): THEYE_RS07845 (WP_012545240.1, 137 aa)
- PyrG, CTP synthase (UTP-ammonia lyase) (COG0504; EC 6.3.4.2): THEYE_RS00050 (WP_012546318.1, 548 aa)
Not found in this genome: PyrC (COG0418)
